Organism: Cardamine hirsuta
Source: MapMan bin assignment (PLAZA 5.0)

Genes assigned to this bin (1):
- CARHR283530

MapMan bin: Cellular respiration > oxidative phosphorylation > cytochrome c oxidase complex > core components > component COX1
Identifier: 2.4.5.1.1
Parent bin: Cellular respiration > oxidative phosphorylation > cytochrome c oxidase complex > core components
